Molybdopterin biosynthesis in Paenibacillus tianmuensis

Class: Cofactor biosynthesis. Proteins placed by automatic annotation (unreviewed entries).

Member: molybdopterin molybdotransferase (EC 2.10.1.1). Genes: SAMN04487970_101318 (A0A1G4R825), SAMN04487970_102676 (A0A1G4SCM6), SAMN04487970_104243 (A0A1G4T4A9)
  adenylyl-molybdopterin + molybdate = Mo-molybdopterin + AMP + H(+) [RHEA:35047]
Member: GTP 3',8-cyclase (EC 4.1.99.22). Genes: moaA (SAMN04487970_102677, A0A1G4SCN0)
  GTP + AH2 + S-adenosyl-L-methionine = (8S)-3',8-cyclo-7,8-dihydroguanosine 5'-triphosphate + 5'-deoxyadenosine + L-methionine + A + H(+) [RHEA:49576]
Member: cyclic pyranopterin monophosphate synthase (EC 4.6.1.17). Genes: moaC (SAMN04487970_104241, A0A1G4T532)
  (8S)-3',8-cyclo-7,8-dihydroguanosine 5'-triphosphate = cyclic pyranopterin phosphate + diphosphate [RHEA:49580]
Other members. Genes: SAMN04487970_104242 (A0A1G4T4E6)
